Sinorhizobium fredii CCBAU45436 (CarolinSchulte/bacteroid-metabolism): Fatty Acid Metabolism
Organism: Ensifer fredii
28 reactions and 17 genes.

1. fatty-acid--CoA ligase (hexadecanoate) (r_0006), EC 6.2.1.3
   ATP + H+ + CoA + Hexadecanoate (n-C16:0) <=> pyrophosphate + AMP + Palmitoyl-CoA (n-C16:0CoA)  (cytosol)
   Genes: COBRAProtein348 or COBRAProtein498 or COBRAProtein45 or COBRAProtein427

2. acyl-CoA dehydrogenase (hexadecanoyl-CoA) (r_0397), EC 1.3.99.3
   Palmitoyl-CoA (n-C16:0CoA) + FAD => trans-Hexadec-2-enoyl-CoA + FADH2  (cytosol)
   Genes: COBRAProtein151

3. 3-hydroxyacyl-CoA dehydratase (3-hydroxyhexadecanoyl-CoA) (r_0087), EC 4.2.1.17
   (S)-3-Hydroxyhexadecanoyl-CoA <=> H2O + trans-Hexadec-2-enoyl-CoA  (cytosol)
   Genes: COBRAProtein372 or COBRAProtein474 or COBRAProtein474 or COBRAProtein176 or COBRAProtein536

4. 3-hydroxyacyl-CoA dehydrogenase (3-oxotetradecanoyl-CoA) (r_0014), EC 1.1.1.35
   NAD+ + (S)-3-Hydroxytetradecanoyl-CoA <=> H+ + NADH + 3-Oxotetradecanoyl-CoA  (cytosol)
   Genes: COBRAProtein208 or COBRAProtein488

5. acetyl-CoA C-acyltransferase (dodecanoyl-CoA) (r_0450), EC 2.3.1.16
   H+ + Acetyl-CoA + Dodecanoyl-CoA(n-C12:0CoA) <=> CoA + 3-Oxotetradecanoyl-CoA  (cytosol)
   Genes: COBRAProtein149

6. 3-hydroxyacyl-CoA dehydratase (3-hydroxydecanoyl-CoA) (r_0030), EC 4.2.1.17
   (S)-3-Hydroxydecanoyl-CoA <=> H2O + trans-Dec-2-enoyl-CoA  (cytosol)
   Genes: COBRAProtein536 or COBRAProtein176 or COBRAProtein474 or COBRAProtein474 or COBRAProtein372

7. acyl-CoA dehydrogenase (decanoyl-CoA) (r_0360), EC 1.3.99.3
   FAD + Decanoyl-CoA(n-C10:0CoA) <=> trans-Dec-2-enoyl-CoA + FADH2  (cytosol)
   Genes: COBRAProtein151

8. 3-hydroxyacyl-CoA dehydrogenase (3-oxooctanoyl-CoA) (r_0066), EC 1.1.1.35
   NAD+ + (S)-3-Hydroxyoctanoyl-CoA <=> H+ + NADH + 3-Oxooctanoyl-CoA  (cytosol)
   Genes: COBRAProtein208 or COBRAProtein488

9. acetyl-CoA C-acyltransferase (hexanoyl-CoA) (r_0373), EC 2.3.1.16
   Acetyl-CoA + Hexanoyl-CoA(n-C6:0CoA) <=> CoA + 3-Oxooctanoyl-CoA  (cytosol)
   Genes: COBRAProtein149

10. acetyl-CoA C-acyltransferase (butanoyl-CoA) (r_0133), EC 2.3.1.16
   Acetyl-CoA + Butanoyl-CoA <=> CoA + 3-Oxohexanoyl-CoA  (cytosol)
   Genes: COBRAProtein473

11. 3-hydroxyacyl-CoA dehydrogenase (3-oxohexanoyl-CoA) (r_0274), EC 1.1.1.35
   NAD+ + (S)-3-Hydroxyhexanoyl-CoA <=> H+ + NADH + 3-Oxohexanoyl-CoA  (cytosol)
   Genes: COBRAProtein208 or COBRAProtein488

12. 3-hydroxyacyl-CoA dehydrogenase (3-oxododecanoyl-CoA) (r_0139), EC 1.1.1.35
   NAD+ + (S)-3-Hydroxydodecanoyl-CoA <=> H+ + NADH + 3-Oxododecanoyl-CoA  (cytosol)
   Genes: COBRAProtein208 or COBRAProtein488

13. acetyl-CoA C-acyltransferase (decanoyl-CoA) (r_0396), EC 2.3.1.16
   Acetyl-CoA + Decanoyl-CoA(n-C10:0CoA) <=> CoA + 3-Oxododecanoyl-CoA  (cytosol)
   Genes: COBRAProtein149

14. acetyl-CoA C-acetyltransferase (r_0143), EC 2.3.1.9
   2 Acetyl-CoA <=> Acetoacetyl-CoA + CoA  (cytosol)
   Genes: COBRAProtein473

15. 3-hydroxyacyl-CoA dehydrogenase (acetoacetyl-CoA) (r_0003), EC 1.1.1.35
   H+ + NADH + Acetoacetyl-CoA <=> NAD+ + (S)-3-Hydroxybutanoyl-CoA  (cytosol)
   Genes: COBRAProtein488 or COBRAProtein208

16. 3-hydroxyacyl-CoA dehydratase (3-hydroxydodecanoyl-CoA) (r_0218), EC 4.2.1.17
   (S)-3-Hydroxydodecanoyl-CoA <=> H2O + trans-Dodec-2-enoyl-CoA  (cytosol)
   Genes: COBRAProtein176 or COBRAProtein536 or COBRAProtein474 or COBRAProtein372

17. acyl-CoA dehydrogenase (dodecanoyl-CoA) (r_0405), EC 1.3.99.3
   H+ + FAD + Dodecanoyl-CoA(n-C12:0CoA) <=> FADH2 + trans-Dodec-2-enoyl-CoA  (cytosol)
   Genes: COBRAProtein151

18. 3-hydroxyacyl-CoA dehydrogenase (3-oxodecanoyl-CoA) (r_0248), EC 1.1.1.35
   NAD+ + (S)-3-Hydroxydecanoyl-CoA <=> H+ + NADH + 3-Oxodecanoyl-CoA  (cytosol)
   Genes: COBRAProtein488 or COBRAProtein208

19. acetyl-CoA C-acyltransferase (octanoyl-CoA) (r_0412), EC 2.3.1.16
   Acetyl-CoA + Octanoyl-CoA(n-C8:0CoA) <=> CoA + 3-Oxodecanoyl-CoA  (cytosol)
   Genes: COBRAProtein149

20. 3-hydroxyacyl-CoA dehydratase (3-hydroxytetradecanoyl-CoA) (r_0252), EC 4.2.1.17
   (S)-3-Hydroxytetradecanoyl-CoA <=> H2O + trans-Tetradec-2-enoyl-CoA  (cytosol)
   Genes: COBRAProtein536 or COBRAProtein176 or COBRAProtein372 or COBRAProtein474

21. acyl-CoA dehydrogenase (tetradecanoyl-CoA) (r_0442), EC 1.3.99.3
   FAD + Tetradecanoyl-CoA(n-C14:0CoA) <=> FADH2 + trans-Tetradec-2-enoyl-CoA  (cytosol)
   Genes: COBRAProtein151

22. 3-hydroxyacyl-CoA dehydrogenase (3-oxohexadecanoyl-CoA) (r_0265), EC 1.1.1.35
   NAD+ + (S)-3-Hydroxyhexadecanoyl-CoA <=> H+ + NADH + 3-Oxohexadecanoyl-CoA  (cytosol)
   Genes: COBRAProtein208 or COBRAProtein488

23. acetyl-CoA C-acyltransferase (tetradecanoyl-CoA) (r_0473), EC 2.3.1.155
   Acetyl-CoA + Tetradecanoyl-CoA(n-C14:0CoA) <=> CoA + 3-Oxohexadecanoyl-CoA  (cytosol)
   Genes: COBRAProtein149

24. 3-hydroxyacyl-CoA dehydratase (3-hydroxyoctanoyl-CoA) (r_0283), EC 4.2.1.17
   (S)-3-Hydroxyoctanoyl-CoA <=> H2O + trans-Oct-2-enoyl-CoA  (cytosol)
   Genes: COBRAProtein372 or COBRAProtein474 or COBRAProtein176 or COBRAProtein536

25. acyl-CoA dehydrogenase (octanoyl-CoA) (r_0470), EC 1.3.99.3
   FAD + Octanoyl-CoA(n-C8:0CoA) <=> FADH2 + trans-Oct-2-enoyl-CoA  (cytosol)
   Genes: COBRAProtein151

26. acyl-CoA dehydrogenase (butanoyl-CoA) (r_0296), EC 1.3.99.3
   FAD + Butanoyl-CoA <=> Crotonoyl-CoA + FADH2  (cytosol)
   Genes: COBRAProtein457

27. 3-hydroxyacyl-CoA dehydratase (3-hydroxyhexanoyl-CoA) (r_0382), EC 4.2.1.17
   (S)-3-Hydroxyhexanoyl-CoA <=> H2O + trans-Hex-2-enoyl-CoA  (cytosol)
   Genes: COBRAProtein372 or COBRAProtein84 or COBRAProtein209 or COBRAProtein422 or COBRAProtein536

28. acyl-CoA dehydrogenase (hexanoyl-CoA) (r_0399), EC 1.3.99.3
   FAD + Hexanoyl-CoA(n-C6:0CoA) <=> FADH2 + trans-Hex-2-enoyl-CoA  (cytosol)
   Genes: COBRAProtein151

Genes: COBRAProtein488, COBRAProtein208, COBRAProtein348, COBRAProtein498, COBRAProtein45, COBRAProtein427, COBRAProtein536, COBRAProtein176, COBRAProtein474, COBRAProtein372, COBRAProtein473, COBRAProtein457, COBRAProtein151, COBRAProtein149, COBRAProtein84, COBRAProtein209, COBRAProtein422